purine nucleotides de novo biosynthesis II

Organism: Solanum lycopersicum
Source: LycoCyc Gramene table (computationally predicted pathway/genome database)
The source copy stores no step order; order and directions below are inferred from shared metabolites.

Identifier: PWY-841
Synonyms: purine biosynthesis 2
Pathway class: Purine Nucleotide De Novo Biosynthesis
Sub-pathways: inosine-5'-phosphate biosynthesis II; 5-aminoimidazole ribonucleotide biosynthesis I
Linked pathways: glycine -> glycine biosynthesis I
Evidence in the reference record: computational

Summary (from the reference record of this pathway):
Purine nucleotides participate in many aspects of cellular metabolism including the structure of DNA and RNA, serving as enzyme cofactors, functioning in cellular signaling, acting as phosphate group donors, and generating cellular energy. Maintenance of the proper balance of intracellular pools of these nucleotides is critical to normal function. This occurs through a combination of de novo biosynthesis and salvage pathways for pre-existing purine bases, nucleosides and nucleotides. The de novo biosynthetic pathway for purine nucleotides is highly conserved among organisms, but its regulation and the organization of the genes encoding the enzymes vary. This fourteen step pathway contains ten steps that branch at IMP to form AMP and GMP, each in two steps. Regulation of the pathway has been well studied in microbes such as Escherichia coli, Bacillus subtilis and Saccharomyces cerevisiae, but little is known about its regulation in higher eukaryotes (metazoa and plants [PMID 8938402]). The pathway appears to vary in archaea [PMID 9150241]. Some organisms, such as the mycoplasmas, do not biosynthesize purine and pyrimidine bases de novo and must rely on salvage pathways [PMID 11737647]. In Saccharomyces cerevisiae regulation of the pathway occurs at both the enzyme level as shown in this pathway, and at the genetic level. For example, at the genetic level positive-acting regulatory proteins Bas1 and Pho2 and biosynthetic intermediates 5'-phosphoribosyl-4-(N-succinocarboxamide)-5-aminoimidazole and/or 5-amino-1-(5-phospho-D-ribosyl)imidazole-4-carboxamide are required to derepress ADE gene expression. Reviewed in [PMID 17052198] and [PMID 1574589].

Steps:
1. IMP + H2O + NAD+ <=> XMP + NADH + H+ (EC 1.1.1.205; IMP-DEHYDROG-RXN)
   enzyme: IMP dehydrogenase, encoded by SGN-U577411
2. XMP + H2O + L-glutamine + ATP => 2 H+ + L-glutamate + GMP + diphosphate + AMP (EC 6.3.5.2; GMP-SYN-GLUT-RXN)
   enzyme: Probable GMP synthase [glutamine-hydrolyzing], encoded by SGN-U589464, SGN-U585366, SGN-U575733
   enzyme: GMP synthase (glutamine-hydrolyzing), encoded by SGN-U581676
3. L-aspartate + IMP + GTP => adenylosuccinate + phosphate + GDP + 2 H+ (EC 6.3.4.4; ADENYLOSUCCINATE-SYNTHASE-RXN)
   enzyme: adenylosuccinate synthase, encoded by SGN-U580518, SGN-U580707, SGN-U580447, SGN-U578875, SGN-U592436
4. adenylosuccinate => AMP + fumarate (EC 4.3.2.2; AMPSYN-RXN)
   enzyme: adenylosuccinate lyase, encoded by SGN-U603770, SGN-U585155

Genes (12): SGN-U577411, SGN-U589464, SGN-U581676, SGN-U585366, SGN-U575733, SGN-U580518, SGN-U580707, SGN-U580447, SGN-U578875, SGN-U592436, SGN-U603770, SGN-U585155
